One subsystem of EMBL GEMs Enterococcus haemoperoxidus ATCC BAA 382, a genome-scale metabolic model of Enterococcus haemoperoxidus ATCC BAA 382: 11 reactions and 13 genes.
The model file names no subsystems; reactions are grouped by the subsystem or pathway that their identifiers have in BiGG, VMH, KEGG or MetaCyc, so a group may be only a fragment of its pathway.

reaction | equation | compartment | EC | gene rule | PMID
Allantoate amidinohydrolase  reversible | Allantoate + H2O <=> (-)-Ureidoglycolate + Urea | cytosol | 3.5.3.4 | WP_010760611.1 | -
Phosphoribosylpyrophosphate synthetase | ATP + Alpha-D-Ribose 5-phosphate <=> AMP + H+ + 5-Phospho-alpha-D-ribose 1-diphosphate | cytosol | 2.7.6.1 | WP_010761942.1 or WP_010762991.1 | -
ATP phosphoribosyltransferase | ATP + 5-Phospho-alpha-D-ribose 1-diphosphate => Diphosphate + 1-(5-Phosphoribosyl)-ATP | cytosol | 2.4.2.17 | WP_010762890.1 | -
Phosphoribosyl-ATP pyrophosphatase | H2O + 1-(5-Phosphoribosyl)-ATP => H+ + Diphosphate + 1-(5-Phosphoribosyl)-AMP | cytosol | 3.6.1.31 | WP_010762896.1 or WP_010762897.1 | -
Phosphoribosyl-AMP cyclohydrolase | H2O + 1-(5-Phosphoribosyl)-AMP => 1-(5-Phosphoribosyl)-5-[(5-phosphoribosylamino)methylideneamino]imidazole-4-carboxamide | cytosol | 3.5.4.19 | WP_010762896.1 | -
1-(5-phosphoribosyl)-5-[(5-phosphoribosylamino)methylideneamino)imidazole-4-carboxamide isomerase | 1-(5-Phosphoribosyl)-5-[(5-phosphoribosylamino)methylideneamino]imidazole-4-carboxamide <=> 5-[(5-phospho-1-deoxyribulos-1-ylamino)methylideneamino]-1-(5-phosphoribosyl)imidazole-4-carboxamide | cytosol | 5.3.1.16 | WP_010762894.1 | -
Imidazole-glycerol-3-phosphate synthase | L-Glutamine + 5-[(5-phospho-1-deoxyribulos-1-ylamino)methylideneamino]-1-(5-phosphoribosyl)imidazole-4-carboxamide => 5-Amino-1-(5-Phospho-D-ribosyl)imidazole-4-carboxamide + D-erythro-1-(Imidazol-4-yl)glycerol 3-phosphate + L-Glutamate + H+ | cytosol | 4.1.3.- | WP_010762895.1 or (WP_010762893.1 and WP_010762895.1) | -
Imidazoleglycerol-phosphate dehydratase | D-erythro-1-(Imidazol-4-yl)glycerol 3-phosphate => H2O + 3-(Imidazol-4-yl)-2-oxopropyl phosphate | cytosol | 4.2.1.19 | WP_010762892.1 | -
Histidinol-phosphate transaminase | L-Glutamate + 3-(Imidazol-4-yl)-2-oxopropyl phosphate => 2-Oxoglutarate + L-Histidinol phosphate | cytosol | 2.6.1.9 | WP_010761456.1 | -
Histidinol-phosphatase | H2O + L-Histidinol phosphate => L-Histidinol + Phosphate | cytosol | 3.1.3.15 | WP_010762053.1 | -
Histidinol dehydrogenase | H2O + L-Histidinol + 2 NAD+ => 3 H+ + L-Histidine + 2 NADH | cytosol | 1.1.1.23 | WP_010762891.1 | -

Genes: WP_010760611.1, WP_010762890.1, WP_010762891.1, WP_010762053.1, WP_010761456.1, WP_010762895.1, WP_010762893.1, WP_010762892.1, WP_010762896.1, WP_010762897.1, WP_010762894.1, WP_010761942.1, WP_010762991.1

Subsystem: Histidine metabolism